One subsystem of Path2Models BMID000000141450, a genome-scale metabolic model of Alteromonas sp. (strain SN2): 3 reactions and 1 gene.
The model assigns no subsystems; reactions are grouped by the KEGG pathway of their KEGG reaction, so a group may be only a fragment of its pathway. Arrows are two-way because the pipeline did not curate directions.

1. D-Arginine:2-oxoglutarate aminotransferase, EC 2.6.1.21
   D-argininium(1+) + a 2-oxocarboxylate <-> 5-guanidino-2-oxopentanoate + a D-amino acid  (intracellular)
   Genes: AMBT_RS08985
   KEGG R02924

2. D-Ornithine:2-oxoglutarate aminotransferase, EC 2.6.1.21
   D-ornithinium(1+) + a 2-oxocarboxylate <-> 5-amino-2-oxopentanoic acid zwitterion + a D-amino acid  (intracellular)
   Genes: AMBT_RS08985
   KEGG R02459

3. D-Ornithine:oxygen oxidoreductase (deaminating), EC 1.4.3.3
   NH4(+) + 5-amino-2-oxopentanoic acid zwitterion + hydrogen peroxide <-> D-ornithinium(1+) + H2O + dioxygen  (intracellular)
   Genes: AMBT_RS08985
   KEGG R02457

Subsystem: D-Arginine and D-ornithine metabolism